9940 (GEMsforTrophicLevels): Artificial reactions
Organism: Ovis aries
18 reactions.

reaction | equation | compartment | EC | gene rule | PMID
HMR_9725 | NADP+ [cytosol] + NADPH [nucleus] <-> NADP+ [nucleus] + NADPH [cytosol] | several | - | - | -
vitaminA | 11-cis-retinol [cytosol] + 18-hydroxy-all-trans-retinoate [cytosol] + 18-hydroxy-all-trans-retinoate [endoplasmic reticulum] + 4-hydroxyvitamin A1 [cytosol] + 4-hydroxyvitamin A1 [endoplasmic reticulum] + 4-OH-13-cis-retinal [cytosol] + 4-OH-13-cis-retinal [endoplasmic reticulum] + 4-OH-retinal [cytosol] + 4-OH-retinal [endoplasmic reticulum] + 4-oxo-13-cis-retinoate [endoplasmic reticulum] + 4-oxo-9-cis-retinal [cytosol] + 4-oxo-9-cis-retinal [endoplasmic reticulum] + 4-oxo-9-cis-retinoyl-beta-glucuronide [cytosol] + 4-oxo-9-cis-retinoyl-beta-glucuronide [endoplasmic reticulum] + 4-oxo-all-trans-retinoate [cytosol] + 4-oxo-all-trans-retinoate [endoplasmic reticulum] + 4-oxoretinol [cytosol] + 5,8-epoxy-13-cis-retinoate [cytosol] + 9-cis-retinol [cytosol] + N-retinylidene-N-retinylethanolamine [cytosol] -> vitamin A derivatives [cytosol] | several | - | - | -
cofactors_vitamins | [protein]-N6-(lipoyl)lysine [cytosol] + biotin [cytosol] + CoA [cytosol] + cobamide-coenzyme [mitochondria] + cytochrome-C [mitochondria] + FADH2 [cytosol] + L-carnitine [cytosol] + NADH [cytosol] + NADPH [cytosol] + riboflavin [cytosol] + tetrahydrobiopterin [cytosol] + THF [cytosol] + ubiquinol [mitochondria] + 0.1 vitamin A derivatives [cytosol] + 0.1 vitamin D derivatives [cytosol] + 0.1 vitamin E derivatives [cytosol] -> cofactors and vitamins [cytosol] | several | - | - | -
biomass_components | alanine [cytosol] + arginine [cytosol] + asparagine [cytosol] + aspartate [cytosol] + cholesterol [cytosol] + cholesterol-ester pool [endoplasmic reticulum] + CL pool [cytosol] + cysteine [cytosol] + DNA [nucleus] + DNA-5-methylcytosine [nucleus] + glutamate [cytosol] + glutamine [cytosol] + glycine [cytosol] + histidine [cytosol] + isoleucine [cytosol] + leucine [cytosol] + lipid droplet [cytosol] + lysine [cytosol] + methionine [cytosol] + phenylalanine [cytosol] + phosphatidate-LD-TAG pool [cytosol] + PI pool [cytosol] + proline [cytosol] + RNA [cytosol] + serine [cytosol] + SM pool [cytosol] + threonine [cytosol] + tryptophan [cytosol] + tyrosine [cytosol] + valine [cytosol] + glycogen [cytosol] + cofactors and vitamins [cytosol] -> biomass [cytosol] | several | - | - | - Closed in the default model.
biomass_HMR_RenalCancer: HMR Biomass Renal Cancer Reaction | 0.0031466 1,2-diacylglycerol-LD-TAG pool [cytosol] + 0.0012642 2-lysolecithin pool [cytosol] + 0.11871 alanine [cytosol] + 0.0009274 arginine [cytosol] + 0.012056 asparagine [cytosol] + 0.69277 aspartate [cytosol] + 0.0082708 cholesterol [cytosol] + 0.0065713 cholesterol-ester pool [endoplasmic reticulum] + 0.00057356 CL pool [cytosol] + 0.0012056 cysteine [cytosol] + 0.007581 DNA [nucleus] + 0.16786 glutamate [cytosol] + 0.19104 glutamine [cytosol] + 0.13911 glycine [cytosol] + 0.028749 histidine [cytosol] + 0.0037096 isoleucine [cytosol] + 0.011129 leucine [cytosol] + 0.009274 lysine [cytosol] + 0.0018548 methionine [cytosol] + 0.017171 PC-LD pool [cytosol] + 0.020051 PE-LD pool [cytosol] + 0.0037096 phenylalanine [cytosol] + 0.016414 phosphatidate-LD-TAG pool [cytosol] + 0.0030972 PI pool [cytosol] + 0.017992 proline [cytosol] + 0.005891 PS-LD pool [cytosol] + 0.0308145 RNA [cytosol] + 0.037096 serine [cytosol] + 0.0024143 SM pool [cytosol] + 0.027482 TAG-LD pool [cytosol] + 0.020403 threonine [cytosol] + 0.0009274 tryptophan [cytosol] + 0.0055644 tyrosine [cytosol] + 0.012056 valine [cytosol] + 0.26551 glycogen [cytosol] + 0.001 cofactors and vitamins [cytosol] + 0.0038601 1-acylglycerol-3P pool [cytosol] -> biomass [cytosol] | several | 2.5.1.18 | - | - Closed in the default model.
vitaminD | 24-oxo-1alpha,23,25-trihydroxyvitamin D3 [cytosol] + 24-oxo-1alpha,23,25-trihydroxyvitamin D3 [mitochondria] + 25-hydroxyvitamin D3-26,23-lactone [cytosol] + 25-hydroxyvitamin D3-26,23-lactone [mitochondria] -> vitamin D derivatives [cytosol] | several | - | - | -
vitaminE | 3-carboxy-alpha-chromanol + gamma-CEHC-glucuronide -> vitamin E derivatives | cytosol | - | - | -
xenobiotics | (1aalpha,2beta,3alpha,11calpha)-1a,2,3,11c-tetrahydro-6,11-dimethylbenzo[6,7]phenanthro[3,4-b]oxirene-2,3-diol [cytosol] + (1R)-hydroxy-(2R)-glutathionyl-1,2-dihydronaphthalene [cytosol] + (1S)-hydroxy-(2S)-glutathionyl-1,2-dihydronaphthalene [cytosol] + 1,2-dihydroxy-3,4-epoxy-1,2,3,4-tetrahydronaphthalene [cytosol] + 1,2-naphthoquinone [cytosol] + 1,4-naphthoquinone [cytosol] + 1-naphthylamine [cytosol] + 1-nitro-5,6-dihydroxy-dihydronaphthalene [cytosol] + 1-nitro-5-glutathionyl-6-hydroxy-5,6-dihydronaphthalene [cytosol] + 1-nitro-5-hydroxy-6-glutathionyl-5,6-dihydronaphthalene [cytosol] + 1-nitro-7-glutathionyl-8-hydroxy-7,8-dihydronaphthalene [cytosol] + 1-nitro-7-hydroxy-8-glutathionyl-7,8-dihydronaphthalene [cytosol] + 2,2-dichloro-1,1-ethanediol [cytosol] + 2,3-dihydro-2-S-glutathionyl-3-hydroxy bromobenzene [cytosol] + 2-bromophenol [cytosol] + 3,4-dihydro-3-hydroxy-4-S-glutathionyl bromobenzene [cytosol] + 3-succinoylpyridine [cytosol] + 4-(methylnitrosamino)-1-(1-oxido-3-pyridinyl)-1-butanone [cytosol] + 4-(methylnitrosamino)-1-(3-pyridyl)-1-butanol glucuronide [cytosol] + 4-(methylnitrosamino)-1-(3-pyridyl-N-oxide)-1-butanol [cytosol] + 4,5-dihydro-4-hydroxy-5-S-glutathionyl-benzo[a]pyrene [cytosol] + 4-bromo-3,5-cyclohexadiene-1,2-dione [cytosol] + 6-[2,3-dihydroxy-1-(hydroxymethyl)propyl]-1,2-dihydro-7-hydroxy-9-methoxy-cyclopenta[c][1]benzopyran-3,4-dione [cytosol] + 7,8-dihydro-7-hydroxy-8-S-glutathionyl-benzo[a]pyrene [cytosol] + 7-hydroxymethyl-12-methylbenz[a]anthracene sulfate [cytosol] + 9-hydroxybenzo[a]pyrene-4,5-oxide [cytosol] + aflatoxin B1-endo-8,9-epoxide [cytosol] + aflatoxin B1-exo-8,9-epoxide-GSH [cytosol] + aflatoxin M1-8,9-epoxide [cytosol] + aflatoxin Q1 [cytosol] + benzo[a]pyrene-7,8-dihydrodiol-9,10-oxide [cytosol] + dichloroacetate [cytosol] + gamma-hydroxy-3-pyridinebutanoate [cytosol] + 2 hydrobromic acid [cytosol] + hydrochloride [cytosol] + nitrogen [cytosol] + NNAL-N-glucuronide [cytosol] + N-nitrosomethanamine [cytosol] + S-(1,2-dichlorovinyl)glutathione [cytosol] + S-(2,2-dichloro-1-hydroxy)ethyl glutathione [cytosol] + S-(2-hydroxyethyl)glutathione [cytosol] + trans-5,6-dihydro-5,6-dihydroxy-7,12-dimethylbenz[a]anthracene [cytosol] + trichloroethanol glucuronide [cytosol] -> xenobiotics [extracellular] | several | - | - | -
arachidonates | (11R)-HPETE [cytosol] + (13E)-11alpha-hydroxy-9,15-dioxoprost-13-enoate [cytosol] + (13E)-tetranor-16-carboxy-LTE4 [peroxisome] + (18R)-hydroxy-(5Z,8Z,11Z,14Z,16E)-eicosapentaenoic acid [cytosol] + 10,11-dihydro-12R-hydroxy-LTC4 [cytosol] + 10,11-dihydro-12R-hydroxy-LTC4 [mitochondria] + 10,11-dihydro-12R-hydroxy-LTC4 [peroxisome] + 10-HETE [cytosol] + 10-HETE [endoplasmic reticulum] + 10-hydroxy-octadec-(12Z)-enoate-9-beta-D-glucuronide [cytosol] + 10-hydroxy-octadec-(12Z)-enoate-9-beta-D-glucuronide [endoplasmic reticulum] + 11,12,15-THETA [cytosol] + 11,12-DHET [cytosol] + 11,12-dihydroxy-(5E,7E,9E,14Z)-eicosatetraenoate [cytosol] + 11,14,15-THETA [cytosol] + 11,15-cyclo-8,12,14-trihydroxy-(5Z,9E)-eicosadienoic acid [cytosol] + 11beta-hydroxyandrost-4-ene-3,17-dione [cytosol] + 11beta-hydroxyandrost-4-ene-3,17-dione [mitochondria] + 11beta-hydroxyandrost-4-ene-3,17-dione [endoplasmic reticulum] + 11-dehydro-thromboxane B2 [cytosol] + 11-HETE [cytosol] + 11-HpODE [cytosol] + 11-trans-LTE4 [cytosol] + 12(R)-HPETE [cytosol] + 12(S)-HHT [cytosol] + 12,20-diHETE [cytosol] + 12,20-diHETE [endoplasmic reticulum] + 12,20-dioxo-LTB4 [cytosol] + 12-epi-LTB4 [cytosol] + 12-hetre [cytosol] + 12-hydroperoxyeicosatetraenoate-glyceryl-ester [cytosol] + 12-hydroxy-13-O-D-glucuronoside-octadec-(9Z)-enoate [cytosol] + 12-hydroxy-13-O-D-glucuronoside-octadec-(9Z)-enoate [endoplasmic reticulum] + 12-hydroxy-arachidonate [endoplasmic reticulum] + 12-O-D-glucuronoside-13-hydroxyoctadec-(9Z)-enoate [cytosol] + 12-O-D-glucuronoside-13-hydroxyoctadec-(9Z)-enoate [endoplasmic reticulum] + 12-oxo-10,11-dihydro-20-COOH-LTB4 [cytosol] + 12-oxo-10,11-dihydro-20-COOH-LTB4 [endoplasmic reticulum] + 12-oxo-c-LTB3 [endoplasmic reticulum] + 12-oxoETE [cytosol] + 13(S)-HODE [cytosol] + 13,14-dihydro-15-keto-PGD2 [cytosol] + 13,14-dihydro-lipoxin A4 [cytosol] + 13-cis-retinoyl-beta-D-glucuronide [endoplasmic reticulum] + 13-HETE [cytosol] + 14,15-DHET [cytosol] + 14,15-EET [endoplasmic reticulum] + 15(S)-HEPE [cytosol] + 15(S)-HETrE [cytosol] + 15-deoxy-delta-12,14-PGD2 [cytosol] + 15-deoxy-delta-12,14-PGJ2 [cytosol] + 15-deoxy-PGD2 [cytosol] + 15-epi-lipoxin A4 [cytosol] + 15-epi-lipoxin A4 [peroxisome] + 15-epi-lipoxin A4 [endoplasmic reticulum] + 15-epi-lipoxin A5 [cytosol] + 15-epi-lipoxin A5 [peroxisome] + 15-epi-lipoxin A5 [endoplasmic reticulum] + 15-epi-lipoxin B4 [cytosol] + 15-epi-lipoxin B4 [peroxisome] + 15-epi-lipoxin B4 [endoplasmic reticulum] + 15-epi-lipoxin B5 [cytosol] + 15-epi-lipoxin B5 [peroxisome] + 15-epi-lipoxin B5 [endoplasmic reticulum] + 15-keto-prostaglandin F2alpha [cytosol] + 15-oxo-prostaglandin E2-glyceryl ester [cytosol] + 16(R)-HETE [cytosol] + 16,18-oxo-18-CoA-dinor-LTE4 [peroxisome] + 17-HETE [cytosol] + 18-COOH-LTB4 [mitochondria] + 18-COOH-LTE4 [peroxisome] + 18-HETE [cytosol] + 18-hydroxy-arachidonate [endoplasmic reticulum] + 19(S)-HETE [cytosol] + 20-hydroxy-5S-HETE [cytosol] + 20-hydroxy-LTB5 [cytosol] + 20-hydroxy-LTB5 [endoplasmic reticulum] + 20-OH-hepoxilin A3 [cytosol] + 20-OH-hepoxilin A3 [endoplasmic reticulum] + 20-trihydroxy-LTB4 [cytosol] + 3(S),10(R)-OH-octadeca-6-trans-4,12-cis-trienoate [mitochondria] + 3(S),10(R)-OH-octadeca-6-trans-4,12-cis-trienoate [peroxisome] + 5(S),6(S)-epoxy-15(R)-HEPE [nucleus] + 5(S)-HEPE [peroxisome] + 5(S)-HpEPE [nucleus] + 5,12,18R-TriHEPE [cytosol] + 5,12,20-TriHETE [cytosol] + 5,12-dihydroxy-(6E)-LTB5 [cytosol] + 5,15-DiHETE [cytosol] + 5,6-DHET [cytosol] + 5,6-EET [endoplasmic reticulum] + 5,6-epoxy-(8Z)-tetradecenoic acid [cytosol] + 5-oxo-12(R)-hydroxy-eicosa-(8E,10E,14Z)-trienoyl-CoA [cytosol] + 5-oxo-12(R)-hydroxy-eicosa-(8E,10E,14Z)-trienoyl-CoA [endoplasmic reticulum] + 5-oxo-12(S)-hydroxy-eicosa-(8E,10E,14Z)-trienoyl-CoA [cytosol] + 5-oxo-12(S)-hydroxy-eicosa-(8E,10E,14Z)-trienoyl-CoA [endoplasmic reticulum] + 6,7-dihydro-12-epi-LTB4 [cytosol] + 6,7-dihydro-12-epi-LTB4 [mitochondria] + 6,7-dihydro-12-epi-LTB4 [peroxisome] + 6,7-dihydro-LTB4 [cytosol] + 6,7-dihydro-LTB4 [mitochondria] + 6,7-dihydro-LTB4 [peroxisome] + 6,7-dihydro-LTB4 [endoplasmic reticulum] + 6-oxo-prostaglandin E1 [cytosol] + 6-oxo-prostaglandin F1alpha [endoplasmic reticulum] + 6-trans-12-epi-LTB4 [cytosol] + 6-trans-12-epi-LTB4 [mitochondria] + 6-trans-12-epi-LTB4 [peroxisome] + 6-trans-LTB4 [cytosol] + 6-trans-LTB4 [mitochondria] + 6-trans-LTB4 [peroxisome] + 7-HETE [cytosol] + 8(S)-HETE [cytosol] + 8,9-DHET [cytosol] + 8,9-EET [endoplasmic reticulum] + 8,9-epoxy-(5Z)-tetradecenoic acid [cytosol] + 8-HETE [cytosol] + 9-HETE [cytosol] + hepoxilin A3-c [cytosol] + hepoxilin A3-c [peroxisome] + leukotriene D5 [cytosol] + lipoxin A4 [nucleus] + lipoxin A4 [peroxisome] + lipoxin A4 [endoplasmic reticulum] + lipoxin B4 [peroxisome] + lipoxin B4 [endoplasmic reticulum] + malonic-dialdehyde [cytosol] + N-acetyl-LTE4 [cytosol] + N-acetyl-LTE4 [nucleus] + omega-carboxy-trinor-LTB4 [mitochondria] + omega-carboxy-trinor-LTB4 [peroxisome] + prostaglandin E2 [endoplasmic reticulum] + prostaglandin E3 [nucleus] + prostaglandin H1 [endoplasmic reticulum] + prostaglandin J2 [endoplasmic reticulum] + prostaglandin-PGB2-glyceryl ester [cytosol] + prostaglandin-PGE2-1-glyceryl ester [cytosol] + prostaglandin-PGE2-3-glyceryl ester [cytosol] + S-(11-hydroxy-9-deoxy-delta12-PGD2)-glutathione [cytosol] + S-(11-OH-9-deoxy-delta9,12-PGD2)-glutathione [cytosol] + S-(PGA1)-glutathione [cytosol] + S-(PGA2)-glutathione [cytosol] + S-(PGJ2)-glutathione [cytosol] + trioxilin A3 [cytosol] + trioxilin A3 [peroxisome] + trioxilin A3 [endoplasmic reticulum] + trioxilin B3 [cytosol] -> arachidonate derivatives [extracellular] | several | - | - | -
steroids | 16alpha-hydroxyestrone [cytosol] + 16alpha-hydroxyestrone [endoplasmic reticulum] + 19-hydroxytestosterone [endoplasmic reticulum] + 21-hydroxyallopregnanolone [cytosol] + 27alpha-hydroxy-7-dehydrocholesterol [cytosol] + 2-hydroxy-17beta-estradiol-1-S-glutathione [cytosol] + 2-hydroxy-17beta-estradiol-1-S-glutathione [mitochondria] + 2-hydroxy-17beta-estradiol-1-S-glutathione [peroxisome] + 2-hydroxy-17beta-estradiol-1-S-glutathione [endoplasmic reticulum] + 2-hydroxy-17beta-estradiol-4-S-glutathione [cytosol] + 2-hydroxy-17beta-estradiol-4-S-glutathione [mitochondria] + 2-hydroxy-17beta-estradiol-4-S-glutathione [peroxisome] + 2-hydroxy-17beta-estradiol-4-S-glutathione [endoplasmic reticulum] + 2-hydroxy-3-methoxy-17beta-estradiol [cytosol] + 2-hydroxy-3-methoxyestrone [cytosol] + 2-hydroxyestradiol-17beta [lysosome] + 2-hydroxyestradiol-17beta [endoplasmic reticulum] + 2-hydroxyestrone-1-S-glutathione [cytosol] + 2-hydroxyestrone-1-S-glutathione [mitochondria] + 2-hydroxyestrone-1-S-glutathione [peroxisome] + 2-hydroxyestrone-1-S-glutathione [endoplasmic reticulum] + 2-hydroxyestrone-4-S-glutathione [cytosol] + 2-hydroxyestrone-4-S-glutathione [mitochondria] + 2-hydroxyestrone-4-S-glutathione [peroxisome] + 2-hydroxyestrone-4-S-glutathione [endoplasmic reticulum] + 2-methoxyestradiol-17beta [cytosol] + 2-methoxyestrone [cytosol] + 2-methoxyestrone [endoplasmic reticulum] + 3alpha,7alpha,12alpha,25-tetrahydroxy-5beta-cholestane-24-one [endoplasmic reticulum] + 3alpha-hydroxy-5alpha-pregnan-20-one [cytosol] + 3-monoiodo-L-thyronine [endoplasmic reticulum] + 3-O-methyldopa [cytosol] + 4-(2-amino-3-hydroxyphenyl)-4-oxobutanoic acid-O-glucoside [cytosol] + 4-(methylnitrosamino)-1-(1-oxido-3-pyridinyl)-1-butanone [cytosol] + 4,6,7-trihydroxy-1,2,3,4-tetrahydroisoquinoline [cytosol] + 4,6-dihydroxyquinoline [cytosol] + 4,8-dihydroxyquinoline [cytosol] + 4-hydroxy-17beta-estradiol-2-S-glutathione [cytosol] + 4-hydroxy-17beta-estradiol-2-S-glutathione [mitochondria] + 4-hydroxy-17beta-estradiol-2-S-glutathione [peroxisome] + 4-hydroxy-17beta-estradiol-2-S-glutathione [endoplasmic reticulum] + 4-hydroxy-2-nonenal [cytosol] + 4-hydroxyestrone-2-S-glutathione [cytosol] + 4-hydroxyestrone-2-S-glutathione [mitochondria] + 4-hydroxyestrone-2-S-glutathione [peroxisome] + 4-hydroxyestrone-2-S-glutathione [endoplasmic reticulum] + 4-methoxy-17beta-estradiol [cytosol] + 4-methoxyestrone [cytosol] + estrone-2,3-semiquinone [endoplasmic reticulum] + estrone-3,4-semiquinone [endoplasmic reticulum] + methaneselenol [cytosol] -> steroids [extracellular] | several | - | - | -
biomass_Recon3D: Generic Human Biomass Reaction | 0.505626 alanine [cytosol] + 0.35926 arginine [cytosol] + 0.279425 asparagine [cytosol] + 0.352607 aspartate [cytosol] + 20.7045 ATP [cytosol] + 0.020401 cholesterol [cytosol] + 0.011658 CL pool [cytosol] + 0.039036 CTP [cytosol] + 0.046571 cysteine [cytosol] + 0.013183 dATP [nucleus] + 0.009442 dCTP [nucleus] + 0.009898 dGTP [nucleus] + 0.013091 dTTP [nucleus] + 0.275194 glucose-6-phosphate [cytosol] + 0.385872 glutamate [cytosol] + 0.325996 glutamine [cytosol] + 0.538891 glycine [cytosol] + 0.036117 GTP [cytosol] + 20.6508 H2O [cytosol] + 0.126406 histidine [cytosol] + 0.286078 isoleucine [cytosol] + 0.545544 leucine [cytosol] + 0.592114 lysine [cytosol] + 0.153018 methionine [cytosol] + 0.154463 PC-LD pool [cytosol] + 0.055374 PE-LD pool [cytosol] + 0.259466 phenylalanine [cytosol] + 0.023315 PI pool [cytosol] + 0.412484 proline [cytosol] + 0.005829 PS-LD pool [cytosol] + 0.392525 serine [cytosol] + 0.017486 SM pool [cytosol] + 0.31269 threonine [cytosol] + 0.013306 tryptophan [cytosol] + 0.159671 tyrosine [cytosol] + 0.053446 UTP [cytosol] + 0.352607 valine [cytosol] + 0.002914 PG-CL pool [cytosol] -> 20.6508 ADP [cytosol] + 20.6508 H+ [cytosol] + 20.6508 Pi [cytosol] + biomass [cytosol] | several | - | - | - Closed in the default model.
biomass_maintenance_Recon3D: Biomass maintenance reaction without replication precursors | 0.50563 alanine + 0.35926 arginine + 0.27942 asparagine + 0.35261 aspartate + 20.7045 ATP + 0.020401 cholesterol + 0.011658 CL pool + 0.039036 CTP + 0.046571 cysteine + 0.27519 glucose-6-phosphate + 0.38587 glutamate + 0.326 glutamine + 0.53889 glycine + 0.036117 GTP + 20.6508 H2O + 0.12641 histidine + 0.28608 isoleucine + 0.54554 leucine + 0.59211 lysine + 0.15302 methionine + 0.15446 PC-LD pool + 0.055374 PE-LD pool + 0.25947 phenylalanine + 0.023315 PI pool + 0.41248 proline + 0.005829 PS-LD pool + 0.39253 serine + 0.017486 SM pool + 0.31269 threonine + 0.013306 tryptophan + 0.15967 tyrosine + 0.053446 UTP + 0.35261 valine + 0.002914 PG-CL pool -> 20.6508 ADP + 20.6508 H+ + 20.6508 Pi + biomass | cytosol | - | - | - Closed in the default model.
biomass_maintenance_noTrTr_Recon3D: Biomass maintenance reaction without replication, transcription, and translation precursors | 20.7045 ATP + 0.020401 cholesterol + 0.011658 CL pool + 0.27519 glucose-6-phosphate + 20.6508 H2O + 0.15446 PC-LD pool + 0.055374 PE-LD pool + 0.023315 PI pool + 0.005829 PS-LD pool + 0.017486 SM pool + 0.002914 PG-CL pool -> 20.6508 ADP + 20.6508 H+ + 20.6508 Pi + biomass | cytosol | - | - | - Closed in the default model.
HMR_10062: Protein pool for biomass reaction | 0.0721 glycyl-tRNA(gly) + 0.0801 L-alanyl-tRNA(ala) + 0.0512 L-arginyl-tRNA(arg) + 0.0375 L-asparaginyl-tRNA(asn) + 0.0556 L-aspartyl-tRNA(asp) + 0.0183 L-cysteinyl-tRNA(cys) + 0.0428 L-glutaminyl-tRNA(gln) + 0.0783 L-glutamyl-tRNA(glu) + 0.0228 L-histidyl-tRNA(his) + 0.0442 L-isoleucyl-tRNA(ile) + 0.0911 L-leucyl-tRNA(leu) + 0.0719 L-lysyl-tRNA(lys) + 0.0222 L-methionyl-tRNA(met) + 0.0368 L-phenylalanyl-tRNA(phe) + 0.051 L-prolyl-tRNA(pro) + 0.0661 L-seryl-tRNA(ser) + 0.0535 L-threonyl-tRNA(thr) + 0.0098 L-tryptophanyl-tRNA(trp) + 0.0281 L-tyrosyl-tRNA(tyr) + 0.0667 L-valyl-tRNA(val) -> 0.0801 tRNA(ala) + 0.0512 tRNA(arg) + 0.0375 tRNA(asn) + 0.0556 tRNA(asp) + 0.0183 tRNA(cys) + 0.0428 tRNA(gln) + 0.0783 tRNA(glu) + 0.0721 tRNA(gly) + 0.0228 tRNA(his) + 0.0442 tRNA(ile) + 0.0911 tRNA(leu) + 0.0719 tRNA(lys) + 0.0222 tRNA(met) + 0.0368 tRNA(phe) + 0.051 tRNA(pro) + 0.0661 tRNA(ser) + 0.0535 tRNA(thr) + 0.0098 tRNA(trp) + 0.0281 tRNA(tyr) + 0.0667 tRNA(val) + protein pool biomass | cytosol | - | - | -
biomass_human: Generic human cell biomass reaction | 45 ATP [cytosol] + 0.0267 DNA [nucleus] + 45 H2O [cytosol] + 0.1124 RNA [cytosol] + 0.4062 glycogen [cytosol] + 0.0012 cofactor pool biomass [cytosol] + 5.3375 protein pool biomass [cytosol] + 0.2212 lipid pool biomass [cytosol] + 0.4835 metabolite pool biomass [cytosol] -> 45 H+ [cytosol] + 45 Pi [cytosol] + biomass [cytosol] | several | - | - | -
HMR_10063: Lipid pool for biomass reaction | 0.1155 cholesterol + 0.0115 cholesterol-ester pool + 0.0205 CL pool + 0.5029 PC-LD pool + 0.1905 PE-LD pool + 0.0692 PI pool + 0.019 PS-LD pool + 0.0613 SM pool + 0.0096 PG-CL pool -> lipid pool biomass | cytosol | - | - | -
HMR_10064: Small metabolite pool for biomass reaction | 0.0043 (S)-dihydroorotate + 0.0014 2,3-bisphospho-D-glycerate + 0.0022 3-phospho-D-glycerate + 0.0025 3-phosphoserine + 0.0002 acetyl-CoA + 0.0033 ADP + 0.0046 AKG + 0.0404 alanine + 0.0002 AMP + 0.0015 arginine + 0.0012 asparagine + 0.0865 aspartate + 0.0271 ATP + 0.0034 citrate + 0.0234 CoA + 0.0052 CTP + 0.0005 cysteine + 0.0001 dAMP + 0.0002 dCMP + 0.0094 DHAP + 0.0088 fructose-1,6-bisphosphate + 0.0006 fructose-6-phosphate + 0.0028 fumarate + 0.0008 GAP + 0.0002 GDP + 0.0039 glucose-6-phosphate + 0.3694 glutamate + 0.0998 glutamine + 0.0215 glycine + 0.0001 GMP + 0.0179 GSH + 0.0001 GSSG + 0.0039 GTP + 0.0024 histidine + 0.0002 isocitrate + 0.0102 isoleucine + 0.0102 leucine + 0.0029 lysine + 0.0081 malate + 0.0037 methionine + 0.0029 NAD+ + 0.0004 NADH + 0.0002 NADP+ + 0.0004 NADPH + 0.0049 phenylalanine + 0.0102 phenylpyruvate + 0.0071 proline + 0.034 pyruvate + 0.0002 ribose-5-phosphate + 0.0282 serine + 0.0388 threonine + 0.001 tryptophan + 0.0054 tyrosine + 0.0008 UDP + 0.0088 UDP-glucose + 0.0006 UDP-glucuronate + 0.052 UDP-N-acetylglucosamine + 0.0102 UTP + 0.0088 valine -> metabolite pool biomass | cytosol | - | - | -
HMR_10065: Cofactors and vitamins pool for biomass reaction | 0.0345 11-cis-retinol [cytosol] + 0.0172 18-hydroxy-all-trans-retinoate [cytosol] + 0.0172 18-hydroxy-all-trans-retinoate [endoplasmic reticulum] + 0.0172 24-oxo-1alpha,23,25-trihydroxyvitamin D3 [cytosol] + 0.0172 24-oxo-1alpha,23,25-trihydroxyvitamin D3 [mitochondria] + 0.0172 25-hydroxyvitamin D3-26,23-lactone [cytosol] + 0.0172 25-hydroxyvitamin D3-26,23-lactone [mitochondria] + 0.0345 3-carboxy-alpha-chromanol [cytosol] + 0.0172 4-hydroxyvitamin A1 [cytosol] + 0.0172 4-hydroxyvitamin A1 [endoplasmic reticulum] + 0.0172 4-OH-13-cis-retinal [cytosol] + 0.0172 4-OH-13-cis-retinal [endoplasmic reticulum] + 0.0172 4-OH-retinal [cytosol] + 0.0172 4-OH-retinal [endoplasmic reticulum] + 0.0345 4-oxo-13-cis-retinoate [endoplasmic reticulum] + 0.0172 4-oxo-9-cis-retinal [cytosol] + 0.0172 4-oxo-9-cis-retinal [endoplasmic reticulum] + 0.0172 4-oxo-9-cis-retinoyl-beta-glucuronide [cytosol] + 0.0172 4-oxo-9-cis-retinoyl-beta-glucuronide [endoplasmic reticulum] + 0.0172 4-oxo-all-trans-retinoate [cytosol] + 0.0172 4-oxo-all-trans-retinoate [endoplasmic reticulum] + 0.0345 4-oxoretinol [cytosol] + 0.0345 5,8-epoxy-13-cis-retinoate [cytosol] + 0.0345 9-cis-retinol [cytosol] + 0.0345 biotin [cytosol] + 0.0345 cobamide-coenzyme [mitochondria] + 0.0345 FADH2 [cytosol] + 0.0345 gamma-CEHC-glucuronide [cytosol] + 0.0345 heme [mitochondria] + 0.0345 L-carnitine [cytosol] + 0.0345 lipoic acid [cytosol] + 0.0345 N-retinylidene-N-retinylethanolamine [cytosol] + 0.0345 pyridoxal-phosphate [cytosol] + 0.0345 riboflavin [cytosol] + 0.0345 tetrahydrobiopterin [cytosol] + 0.0345 THF [cytosol] + 0.0345 thiamin-PP [cytosol] + 0.0345 ubiquinol [mitochondria] -> cofactor pool biomass [cytosol] | several | - | - | -